Tetrahydrofolate interconversion in Rhodovulum strictum

Class: One-carbon metabolism. Proteins placed by automatic annotation (unreviewed entries).

Member: glycine hydroxymethyltransferase (EC 2.1.2.1); D-alanine 2-hydroxymethyltransferase (EC 2.1.2.7). Genes: glyA (GH815_09775, A0A844BK11)
  (6R)-5,10-methylene-5,6,7,8-tetrahydrofolate + glycine + H2O = (6S)-5,6,7,8-tetrahydrofolate + L-serine [RHEA:15481]
  (6R)-5,10-methylene-5,6,7,8-tetrahydrofolate + D-alanine + H2O = 2-methylserine + (6S)-5,6,7,8-tetrahydrofolate [RHEA:10064]
Member: methylenetetrahydrofolate reductase (NADH) (EC 1.5.1.54); methylenetetrahydrofolate reductase [NAD(P)H] (EC 1.5.1.20). Genes: metF (GH815_09470, A0A844BJV4)
  (6S)-5-methyl-5,6,7,8-tetrahydrofolate + NAD(+) = (6R)-5,10-methylene-5,6,7,8-tetrahydrofolate + NADH + H(+) [RHEA:19821]
Member: formate--tetrahydrofolate ligase (EC 6.3.4.3). Genes: fhs (GH815_03855, A0A844B2Z4)
  (6S)-5,6,7,8-tetrahydrofolate + formate + ATP = (6R)-10-formyltetrahydrofolate + ADP + phosphate [RHEA:20221]
Member: methenyltetrahydrofolate cyclohydrolase (EC 3.5.4.9); methylenetetrahydrofolate dehydrogenase (NADP(+)) (EC 1.5.1.5). Genes: folD (GH815_03865, A0A844BGB6)
  (6R)-5,10-methenyltetrahydrofolate + H2O = (6R)-10-formyltetrahydrofolate + H(+) [RHEA:23700]
  (6R)-5,10-methylene-5,6,7,8-tetrahydrofolate + NADP(+) = (6R)-5,10-methenyltetrahydrofolate + NADPH [RHEA:22812]
